FMN biosynthesis in Calypte anna

Class: Cofactor biosynthesis. Proteins placed by automatic annotation (unreviewed entries).

Other members. Genes: N300_09219 (A0A091HR73)
